# Endocytosis - Anastrepha obliqua (West Indian fruit fly)
KEGG pathway aoq04144
Organism: Anastrepha obliqua (West Indian fruit fly) (Eukaryotes > Animals > Insects > Diptera)
Derived from the reference map by orthology, which does not show that the pathway is active here.
Only part of this genome's gene assignments is listed here.
Class: Cellular Processes > Transport and catabolism

## Interactions and regulation (reference wiring, genes placed by orthology)
  babo phosphorylates Smox.
  The complex of EndoA/EndoB + Cbl binds Egfr/129240482 [FGFR2]/129236393 [IGF1R].
  The complex of lqf + Eps-15 binds Egfr/129240482 [FGFR2]/129236393 [IGF1R].
  Cbl group (Cbl, Nedd4, Traf6, elgi, Smurf, Su(dx)) ubiquitinates Egfr/129240482 [FGFR2]/129236393 [IGF1R].
  Vps45 binds Rbsn-5.
  Rbsn-5 binds Past1.
  Past1 binds Rip11.
  Rip11 binds Rab11.
  Vps60 binds Vps4.
  Vps4 binds Vta1.
  129242659 [CHMP7] binds shrb.
  shrb binds ALiX.
  Chmp1 binds the complex of Vps4 + Vta1 and Vps2/CHMP2B.
  Hrs binds Stam.
  Mvb12 binds ALiX.

## Genes
  PIP4K (129249943): phosphatidylinositol 5-phosphate 4-kinase type-2 beta [K00889; EC 2.7.1.68]
  Gprk1 (129244003): beta-adrenergic-receptor kinase [K00910; EC 2.7.11.15]
  Pld (129245255): phospholipase D1/2 [K01115; EC 3.1.4.4]
  shi (129238630): dynamin 1/3 [K01528; EC 3.6.5.5]
  Traf6 (129239603): TNF receptor-associated factor 6 [K03175; EC 2.3.2.27]
  129236440: heat shock protein 68 [K03283]
  129236441: heat shock protein 68-like [K03283]
  Hsc70-2 (129240714): heat shock 70 kDa protein cognate 2 [K03283]
  Hsc70-1 (129241351): heat shock 70 kDa protein cognate 1 [K03283]
  129246923: heat shock protein 70-like [K03283]
  129247850: heat shock protein 70 [K03283]
  129247851: heat shock protein 70-like [K03283]
  Hsc70-4 (129251268): heat shock 70 kDa protein cognate 4 [K03283]
  baz (129239595): partitioning defective protein 3 [K04237]
  Egfr (129243729): epidermal growth factor receptor [K04361; EC 2.7.10.1]
  Cdc42 (129237013): cell division control protein 42 [K04393]
  krz (129235562): beta-arrestin [K04439]
  Rho1 (129245092): Ras homolog gene family, member A [K04513]
  Chc (129239457): clathrin heavy chain [K04646]
  babo (129245518): TGF-beta receptor type-1 [K04674; EC 2.7.11.30]
  Smurf (129245097): E3 ubiquitin-protein ligase Smurf1 [K04678; EC 2.3.2.26]
  Sara (129245943): MAD, mothers against decapentaplegic interacting protein [K04679]
  Stam (129247552): signal transducing adaptor molecule [K04705]
  Cbl (129240677): E3 ubiquitin-protein ligase CBL [K04707; EC 2.3.2.27]
  129236393: insulin-like growth factor 1 receptor [K05087; EC 2.7.10.1]
  129240482: fibroblast growth factor receptor 2 [K05093; EC 2.7.10.1]
  Su(dx) (129246915): NEDD4-like E3 ubiquitin-protein ligase WWP1 [K05633; EC 2.3.2.26]
  Src64B (129240706): tyrosine-protein kinase Src [K05704; EC 2.7.10.2]
  Arpc5 (129249125): actin related protein 2/3 complex, subunit 5 [K05754]
  Arpc4 (129248142): actin related protein 2/3 complex, subunit 4 [K05755]
  Arpc3A (129241593): actin related protein 2/3 complex, subunit 3 [K05756]
  Arpc1 (129248400): actin related protein 2/3 complex, subunit 1A/1B [K05757]
  Arpc2 (129248997): actin related protein 2/3 complex, subunit 2 [K05758]
  aPKC (129243872): atypical protein kinase C iota type [K06069; EC 2.7.11.13]
  par-6 (129238598): partitioning defective protein 6 [K06093]
  Lerp (129236925): insulin-like growth factor 2 receptor [K06564]
  129237874: Ras-related protein Rab-35 [K07876]
  Rab5 (129247212): Ras-related protein Rab-5B [K07888]
  Rab7 (129241450): Ras-related protein Rab-7A [K07897; EC 3.6.5.2]
  Rab8 (129243118): Ras-related protein Rab-8A [K07901]
  Rab10 (129237431): Ras-related protein Rab-10 [K07903]
  Rab11 (129246690): Ras-related protein Rab-11A [K07904]
  Arf79F (129240468): ADP-ribosylation factor 1/2 [K07937]
  Arf51F (129245448): ADP-ribosylation factor 6 [K07941]
  Gprk2 (129238140): G protein-coupled receptor kinase [K08291; EC 2.7.11.16]
  cpa (129244872): F-actin-capping protein subunit alpha [K10364]
  cpb (129248091): F-actin-capping protein subunit beta [K10365]
  Khc (129243738): kinesin family member 5 (plus-end-directed kinesin ATPase) [K10396; EC 5.6.1.3]
  Nedd4 (129242872): E3 ubiquitin-protein ligase Nedd-4 isoform X1 [K10591; EC 2.3.2.26]
  EndoA (129242705): endophilin-A [K11247]
  EndoB (129246245): endophilin-B1 isoform X1 [K11248]
  AP-2alpha (129247052): AP-2 complex subunit alpha [K11824]
  AP-2mu (129235987): AP-2 complex subunit mu-1 [K11826]
  AP-2sigma (129253002): AP-2 complex subunit sigma-1 [K11827]
  Usp8 (129248874): ubiquitin carboxyl-terminal hydrolase 8 [K11839; EC 3.4.19.12]
  129243493: STAM-binding protein [K11866; EC 3.4.19.12]
  elgi (129241017): E3 ubiquitin-protein ligase NRDP1 [K11981; EC 2.3.2.27]
  Hrs (129248136): hepatocyte growth factor-regulated tyrosine kinase substrate [K12182]
  TSG101 (129241039): ESCRT-I complex subunit TSG101 [K12183]
  Vps28 (129244483): ESCRT-I complex subunit VPS28 [K12184]
  Mvb12 (129236851): ESCRT-I complex subunit MVB12 [K12186]
  lsn (129243073): ESCRT-II complex subunit VPS22 [K12188]
  Vps25 (129244006): ESCRT-II complex subunit VPS25 [K12189]
  Vps36 (129241413): ESCRT-II complex subunit VPS36 [K12190]
  Vps2 (129246648): charged multivesicular body protein 2A [K12191]
  CHMP2B (129240634): charged multivesicular body protein 2B [K12192]
  Vps24 (129240278): charged multivesicular body protein 3 [K12193]
  shrb (129246300): charged multivesicular body protein 4A/B [K12194]
  Vps20 (129245947): charged multivesicular body protein 6 [K12195]
  Vps4 (129237502): vacuolar protein-sorting-associated protein 4 [K12196]
  Chmp1 (129240804): charged multivesicular body protein 1 [K12197]
  Vps60 (129240861): charged multivesicular body protein 5 [K12198]
  Vta1 (129242629): vacuolar protein sorting-associated protein VTA1 [K12199]
  ALiX (129236237): programmed cell death 6-interacting protein [K12200]
  lqf (129242557): epsin [K12471]
  Eps-15 (129243661): epidermal growth factor receptor substrate 15 [K12472]
  Dab (129243097): disabled homolog 2 [K12475]
  Vps45 (129241209): vacuolar protein sorting-associated protein 45 [K12479]
  Rbpn-5 (129246094): Rab GTPase-binding effector protein 1 [K12480]
  Rbsn-5 (129236922): rabenosyn-5 [K12481]
  129236279: RUN and FYVE domain-containing protein 1/2 [K12482]
  Past1 (129242690): EH domain-containing protein 1 [K12483]
  Rip11 (129236755): Rab11 family-interacting protein 1/2/5 [K12484]
  nuf (129240178): Rab11 family-interacting protein 3/4 [K12485]
  129244640: stromal membrane-associated protein [K12486]
  Git (129243585): G protein-coupled receptor kinase interactor 2 [K12487]
  Asap (129243696): Arf-GAP with SH3 domain, ANK repeat and PH domain-containing protein [K12488]
  CenB1A (129239162): Arf-GAP with coiled-coil, ANK repeat and PH domain-containing protein [K12489]
  CenG1A (129249407): Arf-GAP with GTPase, ANK repeat and PH domain-containing protein 1/3/4/5/6/9/11 [K12491]
  ArfGAP1 (129240410): ADP-ribosylation factor GTPase-activating protein 1 [K12492]
  ArfGAP3 (129241357): ADP-ribosylation factor GTPase-activating protein 2/3 [K12493]
  Efa6 (129236422): PH and SEC7 domain-containing protein [K12494]
  siz (129242914): IQ motif and SEC7 domain-containing protein [K12495]
  Amph (129243519): amphiphysin [K12562]
  129242659: charged multivesicular body protein 7 [K15053]
  Arp2 (129238517): actin-related protein 2 [K17260]
  Snx1 (129248488): sorting nexin-1/2 [K17917]
  Snx3 (129235926): sorting nexin-3/12 [K17918]
  Snx6 (129248371): sorting nexin-5/6/32 [K17920]
  step (129249127): cytohesin [K18441]
  Sec71 (129246994): brefeldin A-inhibited guanine nucleotide-exchange protein [K18442]
  garz (129243612): Golgi-specific brefeldin A-resistance guanine nucleotide exchange factor 1 [K18443]
  wash (129244484): WASH complex subunit 1 [K18461]
  CCDC53 (129248389): WASH complex subunit 3 [K18463]
  Strump (129242959): WASH complex subunit 5 [K18464]
  SWIP (129236819): WASH complex subunit 4 [K18465]
  Vps26 (129238008): vacuolar protein sorting-associated protein 26A/B [K18466]
  Vps29 (129249273): vacuolar protein sorting-associated protein 29 [K18467]
  Vps35 (129244427): vacuolar protein sorting-associated protein 35 [K18468]
  Arp3 (129242931): actin-related protein 3 [K18584]
  129235717: spartin [K19366]
  Ist1 (129241212): vacuolar protein sorting-associated protein IST1 [K19476]
  Smox (129238930): mothers against decapentaplegic homolog 3 [K23605]
  WASp (129253283): neural Wiskott-Aldrich syndrome protein [K23612]
